Gluconeogenesis in Tetrapisispora phaffii
Subsystem of Tetrapisispora_phaffii (Yeast-Species-GEMs, models), a genome-scale metabolic model of Tetrapisispora phaffii. It holds 64 reactions and 55 genes.

1. 3-methyl-2-oxobutanoate decarboxylase, EC 4.1.1.-, 4.1.1.1, 4.1.1.43, 4.1.1.74
   3-methyl-2-oxobutanoate + H+ → CO2 + isobutyraldehyde  (cytoplasm)
   Genes: PDC6 or PDC1 or PDC5

2. aldehyde dehydrogenase (isobutyl alcohol, NAD), EC 1.1.1.-, 1.1.1.1, 1.1.1.284
   H+ + isobutyraldehyde + NADH → isobutanol + NAD  (cytoplasm)
   Genes: ADH5 or SFA1 or ADH1

3. aldehyde dehydrogenase (isobutyl alcohol, NADP), EC 1.1.1.2
   H+ + isobutyraldehyde + NADPH → isobutanol + NADP(+)  (cytoplasm)
   Genes: ADH7 or ADH6

4. aldehyde dehydrogenase (acetaldehyde, NADP), EC 1.2.1.4
   acetaldehyde + H2O + NADP(+) → acetate + 2 H+ + NADPH  (cytoplasm)
   Genes: ALD6

5. acetyl-CoA synthetase, EC 6.2.1.1
   acetate + ATP + CoA → acetyl-CoA + AMP + diphosphate  (cytoplasm)
   Genes: ACS1 or ACS2

6. aldehyde dehydrogenase (indole-3-acetaldehyde, NADP), EC 1.2.1.4
   H2O + indol-3-ylacetaldehyde + NADP(+) → 2 H+ + indole-3-acetate + NADPH  (cytoplasm)
   Genes: ALD6

7. 3-methyl-2-oxopentanoate decarboxylase, EC 4.1.1.-, 4.1.1.1, 4.1.1.43, 4.1.1.74
   (S)-3-methyl-2-oxopentanoate + H+ → 2-methylbutanal + CO2  (cytoplasm)
   Genes: THI3 or PDC6 or PDC1 or PDC5

8. aldehyde dehydrogenase (2-methylbutanol, NAD), EC 1.1.1.-, 1.1.1.1, 1.1.1.284
   2-methylbutanal + H+ + NADH → 2-methylbutanol + NAD  (cytoplasm)
   Genes: ADH5 or SFA1 or ADH1

9. aldehyde dehydrogenase (2-methylbutanol, NADP), EC 1.1.1.-, 1.1.1.2
   2-methylbutanal + H+ + NADPH → 2-methylbutanol + NADP(+)  (cytoplasm)
   Genes: ADH7 or YPR1 or ADH6

10. 4-methyl-2-oxopentanoate decarboxylase, EC 4.1.1.-
   4-methyl-2-oxopentanoate + H+ → 3-methylbutanal + CO2  (cytoplasm)
   Genes: THI3

11. aldehyde dehydrogenase (isoamyl alcohol, NAD), EC 1.1.1.-, 1.1.1.1, 1.1.1.284
   3-methylbutanal + H+ + NADH → isoamylol + NAD  (cytoplasm)
   Genes: ADH5 or SFA1 or ADH1

12. aldehyde dehydrogenase (isoamyl alcohol, NADP), EC 1.1.1.2
   3-methylbutanal + H+ + NADPH → isoamylol + NADP(+)  (cytoplasm)
   Genes: ADH7 or ADH6

13. acetyl-CoA synthetase nuclear, EC 6.2.1.1
   acetate + ATP + CoA → acetyl-CoA + AMP + diphosphate  (nucleus)
   Genes: ACS2

14. mitochondrial alcohol dehydrogenase, EC 1.1.1.1
   acetaldehyde + H+ + NADH → ethanol + NAD  (mitochondrion)
   Genes: ADH3

15. aldehyde dehydrogenase (2-methylbutanol, NAD), EC 1.1.1.1
   2-methylbutanal + H+ + NADH → 2-methylbutanol + NAD  (mitochondrion)
   Genes: ADH3

16. aldehyde dehydrogenase (2-phenylethanol, NAD), EC 1.1.1.-, 1.1.1.1, 1.1.1.284
   H+ + NADH + phenylacetaldehyde → 2-phenylethanol + NAD  (cytoplasm)
   Genes: ADH5 or SFA1 or ADH1

17. aldehyde dehydrogenase (2-phenylethanol, NAD), EC 1.1.1.1
   H+ + NADH + phenylacetaldehyde → 2-phenylethanol + NAD  (mitochondrion)
   Genes: ADH3

18. aldehyde dehydrogenase (2-phenylethanol, NADP), EC 1.1.1.2
   H+ + NADPH + phenylacetaldehyde → 2-phenylethanol + NADP(+)  (cytoplasm)
   Genes: ADH7 or ADH6

19. aldehyde dehydrogenase (3-aminopropanal, NAD), EC 1.2.1.3
   3-aminopropanal + H2O + NAD → beta-alanine + 2 H+ + NADH  (cytoplasm)
   Genes: HFD1 or ALD2

20. aldehyde dehydrogenase (acetylaldehyde, NAD), EC 1.2.1.5
   acetaldehyde + H2O + NAD → acetate + 2 H+ + NADH  (mitochondrion)
   Genes: ALD4

21. acetyl-CoA synthetase, EC 6.2.1.1
   acetate + ATP + CoA → acetyl-CoA + AMP + diphosphate  (mitochondrion)
   Genes: ACS1

22. aldehyde dehydrogenase (acetylaldehyde, NADP), EC 1.2.1.5
   acetaldehyde + H2O + NADP(+) → acetate + 2 H+ + NADPH  (mitochondrion)
   Genes: ALD5 or ALD4

23. aldehyde dehydrogenase (indole-3-acetaldehyde, NAD), EC 1.2.1.5
   H2O + indol-3-ylacetaldehyde + NAD → 2 H+ + indole-3-acetate + NADH  (mitochondrion)
   Genes: ALD4

24. aldehyde dehydrogenase (indole-3-acetaldehyde, NADP), EC 1.2.1.5
   H2O + indol-3-ylacetaldehyde + NADP(+) → 2 H+ + indole-3-acetate + NADPH  (mitochondrion)
   Genes: ALD5 or ALD4

25. aldehyde dehydrogenase (isoamyl alcohol, NAD), EC 1.1.1.1
   3-methylbutanal + H+ + NADH → isoamylol + NAD  (mitochondrion)
   Genes: ADH3

26. aldehyde dehydrogenase (isobutyl alcohol, NAD), EC 1.1.1.1
   H+ + isobutyraldehyde + NADH → isobutanol + NAD  (mitochondrion)
   Genes: ADH3

27. aldehyde dehydrogenase (phenylacetaldehyde, NAD), EC 1.2.1.3
   H2O + NAD + phenylacetaldehyde → 2 H+ + NADH + phenylacetic acid  (cytoplasm)
   Genes: ALD2

28. aldehyde dehydrogenase (tryptophol, NAD), EC 1.1.1.1
   H+ + indol-3-ylacetaldehyde + NADH → NAD + tryptophol  (mitochondrion)
   Genes: ADH3

29. Aminobutyraldehyde dehydrogenase, EC 1.2.1.5
   4-aminobutanal + H2O + NAD → gamma-aminobutyrate + 2 H+ + NADH  (mitochondrion)
   Genes: ALD4

30. D-fructose 1-phosphate D-glyceraldehyde-3-phosphate-lyase, EC 4.1.2.13
   D-fructose 1-phosphate ⇌ D-glyceraldehyde + dihydroxyacetone phosphate  (cytoplasm)
   Genes: FBA1

31. fructose-bisphosphate aldolase, EC 4.1.2.13
   D-fructose 1,6-bisphosphate ⇌ dihydroxyacetone phosphate + glyceraldehyde 3-phosphate  (cytoplasm)
   Genes: FBA1

32. sedoheptulose 1,7-bisphosphate D-glyceraldehyde-3-phosphate-lyase, EC 4.1.2.13
   sedoheptulose 1,7-bisphosphate ⇌ D-erythrose 4-phosphate + dihydroxyacetone phosphate  (cytoplasm)
   Genes: FBA1

33. triose-phosphate isomerase, EC 5.3.1.1
   dihydroxyacetone phosphate ⇌ glyceraldehyde 3-phosphate  (cytoplasm)
   Genes: TPI1

34. glyceraldehyde-3-phosphate dehydrogenase, EC 1.2.1.12
   glyceraldehyde 3-phosphate + NAD + phosphate ⇌ 1,3-bisphospho-D-glycerate + H+ + NADH  (cytoplasm)
   Genes: TDH3 or TDH1 or TDH2

35. diphosphoglyceromutase, EC 5.4.2.11
   1,3-bisphospho-D-glycerate ⇌ 2,3-bisphospho-D-glyceric acid + H+  (cytoplasm)
   Genes: GPM1

36. phosphoglycerate kinase, EC 2.7.2.3
   1,3-bisphospho-D-glycerate + ADP ⇌ 3-phosphonato-D-glycerate(3-) + ATP  (cytoplasm)
   Genes: PGK1

37. phosphoglycerate mutase, EC 5.4.2.11
   3-phosphonato-D-glycerate(3-) ⇌ 2-phospho-D-glyceric acid  (cytoplasm)
   Genes: YOR283W or GPM1

38. enolase, EC 4.2.1.11
   2-phospho-D-glyceric acid ⇌ H2O + phosphoenolpyruvate  (cytoplasm)
   Genes: ERR2 or ENO1 or ENO2 or ERR3 or ERR1

39. pyruvate kinase, EC 2.7.1.40
   ADP + H+ + phosphoenolpyruvate → ATP + pyruvate  (cytoplasm)
   Genes: CDC19 or PYK2

40. pyruvate decarboxylase, EC 4.1.1.-, 4.1.1.1, 4.1.1.43, 4.1.1.74
   H+ + pyruvate → acetaldehyde + CO2  (cytoplasm)
   Genes: PDC6 or PDC1 or PDC5

41. acetaldehyde condensation, EC 4.1.1.-, 4.1.1.1, 4.1.1.43, 4.1.1.74
   2 acetaldehyde → (R)-acetoin  (cytoplasm)
   Genes: PDC6 or PDC1 or PDC5

42. pyruvate decarboxylase (acetoin-forming), EC 4.1.1.-, 4.1.1.1, 4.1.1.43, 4.1.1.74
   acetaldehyde + H+ + pyruvate → (R)-acetoin + CO2  (cytoplasm)
   Genes: PDC6 or PDC1 or PDC5

43. alcohol dehydrogenase, (acetaldehyde to ethanol), EC 1.1.1.1
   acetaldehyde + H+ + NADH → ethanol + NAD  (cytoplasm)
   Genes: ADH5 or ADH1

44. alcohol dehydrogenase (ethanol to acetaldehyde), EC 1.1.1.1
   ethanol + NAD → acetaldehyde + H+ + NADH  (cytoplasm)
   Genes: ADH2

45. acetaldehyde dehydrogenase, EC 1.2.1.3
   acetaldehyde + H2O + NAD → acetate + H+ + NADH  (cytoplasm)
   Genes: HFD1 or ALD2 or ALD5 or ALD4

46. formaldehyde dehydrogenase, EC 1.1.1.-, 1.1.1.1, 1.1.1.284
   formaldehyde + glutathione + NAD → H+ + NADH + S-formylglutathione  (cytoplasm)
   Genes: SFA1

47. hexokinase (D-fructose:ATP), EC 2.7.1.1
   ATP + D-fructose → ADP + D-fructose 6-phosphate + H+  (cytoplasm)
   Genes: YLR446W or HXK1 or HXK2

48. glucose-6-phosphate isomerase, EC 5.3.1.9
   D-glucose 6-phosphate ⇌ D-fructose 6-phosphate  (cytoplasm)
   Genes: PGI1

49. phosphofructokinase, EC 2.7.1.11
   ATP + D-fructose 6-phosphate → ADP + D-fructose 1,6-bisphosphate + H+  (cytoplasm)
   Genes: PFK2 or (PFK1 and PFK2)

50. fructose-bisphosphatase, EC 3.1.3.11
   D-fructose 1,6-bisphosphate + H2O → D-fructose 6-phosphate + phosphate  (cytoplasm)
   Genes: FBP1

51. hexokinase (D-glucose:ATP), EC 2.7.1.1, 2.7.1.2
   ATP + D-glucose → ADP + D-glucose 6-phosphate + H+  (cytoplasm)
   Genes: YLR446W or GLK1 or HXK1 or HXK2

52. phosphoglucomutase, EC 5.4.2.2
   D-glucose 6-phosphate ⇌ D-glucose 1-phosphate  (cytoplasm)
   Genes: PGM2 or PGM1

53. hexokinase (D-mannose:ATP), EC 2.7.1.1
   ATP + D-mannose → ADP + D-mannose 6-phosphate + H+  (cytoplasm)
   Genes: YLR446W or HXK1 or HXK2

54. indole-3-pyruvate decarboxylase, EC 4.1.1.-, 4.1.1.1, 4.1.1.43, 4.1.1.74
   H+ + indole-3-pyruvate → CO2 + indol-3-ylacetaldehyde  (cytoplasm)
   Genes: PDC6 or PDC1 or PDC5

55. aldehyde dehydrogenase (tryptophol, NAD), EC 1.1.1.-, 1.1.1.1, 1.1.1.284
   H+ + indol-3-ylacetaldehyde + NADH → NAD + tryptophol  (cytoplasm)
   Genes: ADH5 or SFA1 or ADH1

56. phosphoenolpyruvate carboxykinase, EC 4.1.1.49
   ATP + oxaloacetate → ADP + CO2 + phosphoenolpyruvate  (cytoplasm)
   Genes: PCK1

57. phosphopentomutase, EC 5.4.2.2, 5.4.2.7
   alpha-D-ribose 1-phosphate(2-) ⇌ ribose-5-phosphate  (cytoplasm)
   Genes: PGM1 or PGM2 or PRM15

58. pyruvate dehydrogenase, EC 1.2.4.1, 1.8.1.4, 2.3.1.12
   CoA + NAD + pyruvate → acetyl-CoA + CO2 + NADH  (mitochondrion)
   Genes: PDB1 and PDA1 and LPD1 and PDX1 and LAT1

59. UDPglucose 4-epimerase, EC 5.1.3.2, 5.1.3.3
   UDP-D-glucose ⇌ UDP-D-galactose  (cytoplasm)
   Genes: GAL10

60. glycine-cleavage complex (lipoamide), EC 1.2.4.2, 1.4.4.2, 1.8.1.4, 2.1.2.10, 2.3.1.61
   dihydrolipoamide + NAD → H+ + lipoamide + NADH  (mitochondrion)
   Genes: KGD2 and LPD1 and KGD1

61. oxoglutarate dehydrogenase (lipoamide), EC 1.2.4.2, 1.8.1.4, 2.3.1.61
   2-oxoglutarate + H+ + lipoamide → CO2 + S(8)-succinyldihydrolipoamide  (mitochondrion)
   Genes: KGD2 and LPD1 and KGD1

62. oxoglutarate dehydrogenase (dihydrolipoamide S-succinyltransferase), EC 1.2.4.2, 1.8.1.4, 2.3.1.61
   CoA + S(8)-succinyldihydrolipoamide → dihydrolipoamide + succinyl-CoA  (mitochondrion)
   Genes: KGD2 and LPD1 and KGD1

63. phosphofructokinase (s7p), EC 2.7.1.11
   ATP + sedoheptulose 7-phosphate → ADP + H+ + sedoheptulose 1,7-bisphosphate  (cytoplasm)
   Genes: PFK2 or (PFK1 and PFK2)

64. sedoheptulose bisphosphatase, EC 3.1.3.37
   sedoheptulose 1,7-bisphosphate → phosphate + sedoheptulose 7-phosphate  (cytoplasm)
   Genes: SHB17

Genes: PDC6, PDC1, PDC5, THI3, ACS1, ACS2, ADH2, ADH3, ADH5, SFA1, ADH1, ADH7, YPR1, ADH6, HFD1, ALD2, ALD6, ALD4, ALD5, FBA1, GPM1, ERR2, ENO1, ENO2, ERR3, ERR1, FBP1, PGI1, TDH3, TDH1, TDH2, KGD2, LPD1, KGD1, YLR446W, HXK1, HXK2, GLK1, PCK1, PFK2, PFK1, PGM2, PGM1, PGK1, YOR283W, PRM15, PDB1, PDA1, PDX1, LAT1, CDC19, PYK2, TPI1, GAL10, SHB17